DNA strand Elongation

Organism: Lathyrus sativus
Source: Plant Reactome R-LST-9675823; GO: DNA strand elongation involved in DNA replication (GO:0006271)

Inferred computationally, by protein orthology, from the curated rice pathway; names of forms and residue numbers follow that pathway's proteins.

Part of: Synthesis of DNA
Contains the pathways:
- Lagging strand synthesis
- Leading strand synthesis

Genes (sub-pathways included) (15): gene-LATHSAT_LOCUS12115, gene-LATHSAT_LOCUS16333, gene-LATHSAT_LOCUS19040, gene-LATHSAT_LOCUS20272, gene-LATHSAT_LOCUS20428, gene-LATHSAT_LOCUS20451, gene-LATHSAT_LOCUS20948, gene-LATHSAT_LOCUS2714, gene-LATHSAT_LOCUS27948, gene-LATHSAT_LOCUS30161, gene-LATHSAT_LOCUS30441, gene-LATHSAT_LOCUS3768, gene-LATHSAT_LOCUS3834, gene-LATHSAT_LOCUS4466, gene-LATHSAT_LOCUS8787